Terpenoid backbone biosynthesis - Deinococcus ficus
KEGG pathway dfc00900
Organism: Deinococcus ficus (Prokaryotes > Bacteria > Deinococcota > Deinococcus)
The steps and any description are KEGG's general ones. This genome's genes are matched to them by orthology.
Class: Metabolism > Metabolism of terpenoids and polyketides

Terpenoids, also known as isoprenoids, are a large class of natural products consisting of isoprene (C5) units. There are two biosynthetic pathways, the mevalonate pathway and the non-mevalonate pathway or the MEP/DOXP pathway, for the terpenoid building blocks: isopentenyl diphosphate (IPP) and dimethylallyl diphosphate (DMAPP). The action of prenyltransferases then generates higher-order building blocks: geranyl diphosphate (GPP), farsenyl diphosphate (FPP), and geranylgeranyl diphosphate (GGPP), which are the precursors of monoterpenoids (C10), sesquiterpenoids (C15), and diterpenoids (C20), respectively. Condensation of these building blocks gives rise to the precursors of sterols (C30) and carotenoids (C40). The MEP/DOXP pathway is absent in higher animals and fungi, but in green plants the MEP/DOXP and mevalonate pathways co-exist in separate cellular compartments. The MEP/DOXP pathway, operating in the plastids, is responsible for the formation of essential oil monoterpenes and linalyl acetate, some sesquiterpenes, diterpenes, and carotenoids and phytol. The mevalonate pathway, operating in the cytosol, gives rise to triterpenes, sterols, and most sesquiterpenes.

C5 isoprenoid biosynthesis, non-mevalonate pathway (module M00096, complete in this genome):
1) D-Glyceraldehyde 3-phosphate + Pyruvate <=> 1-Deoxy-D-xylulose 5-phosphate. Pyruvate + D-Glyceraldehyde 3-phosphate <=> 1-Deoxy-D-xylulose 5-phosphate + CO2 (R05636, EC 2.2.1.7). Catalysed by 1-deoxy-D-xylulose-5-phosphate synthase: DFI_08145.
2) 1-Deoxy-D-xylulose 5-phosphate => 2-C-Methyl-D-erythritol 4-phosphate. 2-C-Methyl-D-erythritol 4-phosphate + NADP+ <=> 1-Deoxy-D-xylulose 5-phosphate + NADPH + H+ (R05688, EC 1.1.1.267). Catalysed by 1-deoxy-D-xylulose-5-phosphate reductoisomerase: DFI_06490.
3) 2-C-Methyl-D-erythritol 4-phosphate => 4-(Cytidine 5'-diphospho)-2-C-methyl-D-erythritol. 2-C-Methyl-D-erythritol 4-phosphate + CTP <=> 4-(Cytidine 5'-diphospho)-2-C-methyl-D-erythritol + Diphosphate (R05633, EC 2.7.7.60). Catalysed by 2-C-methyl-D-erythritol 4-phosphate cytidylyltransferase: DFI_00170.
4) 4-(Cytidine 5'-diphospho)-2-C-methyl-D-erythritol => 2-Phospho-4-(cytidine 5'-diphospho)-2-C-methyl-D-erythritol. 4-(Cytidine 5'-diphospho)-2-C-methyl-D-erythritol + ATP <=> 2-Phospho-4-(cytidine 5'-diphospho)-2-C-methyl-D-erythritol + ADP (R05634, EC 2.7.1.148). Catalysed by 4-diphosphocytidyl-2-C-methyl-D-erythritol kinase: DFI_00175.
5) 2-Phospho-4-(cytidine 5'-diphospho)-2-C-methyl-D-erythritol => 2-C-Methyl-D-erythritol 2,4-cyclodiphosphate. 2-Phospho-4-(cytidine 5'-diphospho)-2-C-methyl-D-erythritol <=> 2-C-Methyl-D-erythritol 2,4-cyclodiphosphate + CMP (R05637, EC 4.6.1.12). Catalysed by 2-C-methyl-D-erythritol 2,4-cyclodiphosphate synthase: DFI_01615.
6) 2-C-Methyl-D-erythritol 2,4-cyclodiphosphate => 1-Hydroxy-2-methyl-2-butenyl 4-diphosphate. 2-C-Methyl-D-erythritol 2,4-cyclodiphosphate + 2 Reduced ferredoxin <=> 1-Hydroxy-2-methyl-2-butenyl 4-diphosphate + H2O + 2 Oxidized ferredoxin (R08689, EC 1.17.7.1). Catalysed by (E)-4-hydroxy-3-methylbut-2-enyl-diphosphate synthase: DFI_09005. Alternatively: 1-Hydroxy-2-methyl-2-butenyl 4-diphosphate + H2O + Oxidized flavodoxin <=> 2-C-Methyl-D-erythritol 2,4-cyclodiphosphate + Reduced flavodoxin (R10859, EC 1.17.7.3). Catalysed by (E)-4-hydroxy-3-methylbut-2-enyl-diphosphate synthase: DFI_09005.
7) 1-Hydroxy-2-methyl-2-butenyl 4-diphosphate => Isopentenyl diphosphate. 1-Hydroxy-2-methyl-2-butenyl 4-diphosphate + 2 Reduced ferredoxin + 2 H+ <=> Isopentenyl diphosphate + 2 Oxidized ferredoxin + H2O (R05884, EC 1.17.7.4). Catalysed by 4-hydroxy-3-methylbut-2-en-1-yl diphosphate reductase: DFI_07535.
8) Isopentenyl diphosphate <=> Dimethylallyl diphosphate (R01123, EC 5.3.3.2). Catalysed by isopentenyl-diphosphate Delta-isomerase: DFI_06000.

C10-C20 isoprenoid biosynthesis, bacteria (module M00364, complete in this genome):
1) Dimethylallyl diphosphate + Isopentenyl diphosphate => Geranyl diphosphate. Dimethylallyl diphosphate + Isopentenyl diphosphate <=> Diphosphate + Geranyl diphosphate (R01658, EC 2.5.1.1). Catalysed by geranylgeranyl diphosphate synthase, type II: DFI_06295.
2) Geranyl diphosphate + Isopentenyl diphosphate => trans,trans-Farnesyl diphosphate. Geranyl diphosphate + Isopentenyl diphosphate <=> Diphosphate + trans,trans-Farnesyl diphosphate (R02003, EC 2.5.1.10). Catalysed by geranylgeranyl diphosphate synthase, type II: DFI_06295.
3) trans,trans-Farnesyl diphosphate + Isopentenyl diphosphate => Geranylgeranyl diphosphate. trans,trans-Farnesyl diphosphate + Isopentenyl diphosphate <=> Diphosphate + Geranylgeranyl diphosphate (R02061, EC 2.5.1.29). Catalysed by geranylgeranyl diphosphate synthase, type II: DFI_06295.

Further reactions:
- Acetyl-CoA <=> Acetoacetyl-CoA. 2 Acetyl-CoA <=> CoA + Acetoacetyl-CoA (R00238, EC 2.3.1.9). Catalysed by acetyl-CoA C-acetyltransferase: DFI_04610, DFI_11365, DFI_12675.
- trans-Anhydromevalonate 5-phosphate => Isopentenyl phosphate. trans-Anhydromevalonate 5-phosphate <=> Isopentenyl phosphate + CO2 (R12895, EC 4.1.1.126). Catalysed by flavin prenyltransferase: DFI_00165.
- Geranyl diphosphate + Isopentenyl diphosphate => 2-cis,6-trans-Farnesyl diphosphate. Geranyl diphosphate + Isopentenyl diphosphate <=> 2-cis,6-trans-Farnesyl diphosphate + Diphosphate (R08528, EC 2.5.1.68). Catalysed by short-chain Z-isoprenyl diphosphate synthase: DFI_00705.
- 1-Hydroxy-2-methyl-2-butenyl 4-diphosphate => Dimethylallyl diphosphate. Dimethylallyl diphosphate + 2 Oxidized ferredoxin + H2O <=> 1-Hydroxy-2-methyl-2-butenyl 4-diphosphate + 2 Reduced ferredoxin + 2 H+ (R08210, EC 1.17.7.4). Catalysed by 4-hydroxy-3-methylbut-2-en-1-yl diphosphate reductase: DFI_07535.
- trans,trans-Farnesyl diphosphate => all-trans-Octaprenyl diphosphate. trans,trans-Farnesyl diphosphate + 5 Isopentenyl diphosphate <=> all-trans-Octaprenyl diphosphate + 5 Diphosphate (R09248, EC 2.5.1.90). Catalysed by octaprenyl-diphosphate synthase: DFI_02780.

Compounds on the reference map, across all species:
Pyruvate; Acetyl-CoA; D-Glyceraldehyde 3-phosphate; Isopentenyl diphosphate; Dimethylallyl diphosphate; Acetoacetyl-CoA; Geranyl diphosphate; Geranylgeranyl diphosphate; (S)-3-Hydroxy-3-methylglutaryl-CoA; (R)-Mevalonate; trans,trans-Farnesyl diphosphate; (R)-5-Phosphomevalonate; (2E,6E)-Farnesol; (R)-5-Diphosphomevalonate; all-trans-Hexaprenyl diphosphate; cis-1,4-Polyisoprene; 2-trans,6-trans-Farnesal; all-trans-Nonaprenyl diphosphate; all-trans-Octaprenyl diphosphate; all-trans-Heptaprenyl diphosphate; Protein C-terminal S-farnesyl-L-cysteine; di-trans,poly-cis-Undecaprenyl diphosphate; Protein C-terminal S-farnesyl-L-cysteine methyl ester; Phytyl diphosphate; ditrans,polycis-Polyprenyl diphosphate; Polyprenol; 2-C-Methyl-D-erythritol 4-phosphate; 4-(Cytidine 5'-diphospho)-2-C-methyl-D-erythritol; 2-Phospho-4-(cytidine 5'-diphospho)-2-C-methyl-D-erythritol; 1-Deoxy-D-xylulose 5-phosphate; 2-C-Methyl-D-erythritol 2,4-cyclodiphosphate; 1-Hydroxy-2-methyl-2-butenyl 4-diphosphate; Isoprene; 2-cis,6-trans-Farnesyl diphosphate; all-trans-Decaprenyl diphosphate; trans,octacis-Decaprenyl diphosphate; Farnesylcysteine; 2-cis,6-cis-Farnesyl diphosphate; tritrans,heptacis-Undecaprenyl diphosphate; trans,polycis-Polyprenyl diphosphate; S-Farnesyl protein; trans,trans-Farnesyl phosphate; Isopentenyl phosphate; (R)-Mevalonate 3-phosphate; (R)-Mevalonate 3,5-bisphosphate; trans-Anhydromevalonate 5-phosphate

Modules complete in this genome:
- C10-C20 isoprenoid biosynthesis, bacteria (M00364)
- C5 isoprenoid biosynthesis, non-mevalonate pathway (M00096)

Related pathways:
- Glycolysis / Gluconeogenesis; Ubiquinone and other terpenoid-quinone biosynthesis; Cysteine and methionine metabolism; Carotenoid biosynthesis
